L-phenylalanine degradation in Nocardioides psychrotolerans

Class: Amino-acid degradation. Proteins placed by automatic annotation (unreviewed entries).

Other members. Genes: SAMN05216561_10867 (A0A1I3I0L6)
